Organism: Fusarium zealandicum. Proteins placed by automatic annotation (unreviewed entries).

Other members. Genes: FZEAL_10422 (A0A8H4U2A8)

Pathway: IMP biosynthesis via salvage pathway (purine metabolism) in Fusarium zealandicum.
